Organism: Lotus japonicus
Source: MapMan bin assignment (PLAZA 5.0)

Genes assigned to this bin (1):
- Lj6g0014440

MapMan bin: RNA processing > RNA 3'-end processing > snRNA maturation > DSP snRNA processing complex > nuclease component CPSF73-I
Identifier: 16.3.2.1.5
Parent bin: RNA processing > RNA 3'-end processing > snRNA maturation > DSP snRNA processing complex
